Organism: Micromonospora carbonacea. Proteins placed by automatic annotation (unreviewed entries).

Sub-pathway: 2-hydroxy-3-oxobutyl phosphate from D-ribulose 5-phosphate
Step 1 of 1: 3,4-dihydroxy-2-butanone-4-phosphate synthase (EC 4.1.99.12); GTP cyclohydrolase II (EC 3.5.4.25). Genes: ribBA (GA0070563_11861, A0A1C5AT56)
  D-ribulose 5-phosphate = (2S)-2-hydroxy-3-oxobutyl phosphate + formate + H(+) [RHEA:18457]
  GTP + 4 H2O = 2,5-diamino-6-hydroxy-4-(5-phosphoribosylamino)-pyrimidine + formate + 2 phosphate + 3 H(+) [RHEA:23704]

Sub-pathway: 5-amino-6-(D-ribitylamino)uracil from GTP
Step 1 of 4: GTP cyclohydrolase II (EC 3.5.4.25). Genes: ribA (GA0070563_12366, A0A1C5AXC4)
  GTP + 4 H2O = 2,5-diamino-6-hydroxy-4-(5-phosphoribosylamino)-pyrimidine + formate + 2 phosphate + 3 H(+) [RHEA:23704]
Step 2 of 4: diaminohydroxyphosphoribosylaminopyrimidine deaminase (EC 3.5.4.26); 5-amino-6-(5-phosphoribosylamino)uracil reductase (EC 1.1.1.193). Genes: GA0070563_11864 (A0A1C5ASU9)
  2,5-diamino-6-hydroxy-4-(5-phosphoribosylamino)-pyrimidine + H2O + H(+) = 5-amino-6-(5-phospho-D-ribosylamino)uracil + NH4(+) [RHEA:21868]
  5-amino-6-(5-phospho-D-ribitylamino)uracil + NADP(+) = 5-amino-6-(5-phospho-D-ribosylamino)uracil + NADPH + H(+) [RHEA:17845]

Sub-pathway: riboflavin from 2-hydroxy-3-oxobutyl phosphate and 5-amino-6-(D-ribitylamino)uracil
Step 1 of 2: 6,7-dimethyl-8-ribityllumazine synthase (EC 2.5.1.78). Genes: ribH (GA0070563_11860, A0A1C5ASP0)
  (2S)-2-hydroxy-3-oxobutyl phosphate + 5-amino-6-(D-ribitylamino)uracil = 6,7-dimethyl-8-(1-D-ribityl)lumazine + phosphate + 2 H2O + H(+) [RHEA:26152]

Pathway: riboflavin biosynthesis (cofactor biosynthesis) in Micromonospora carbonacea.
